# Vesicle trafficking > exocytic trafficking > Exocyst complex > component SEC5

Organism: Cucumis sativus
Source: MapMan bin assignment (MapMan store resource 536)

Genes assigned to this bin (1):
- csav3_7g024680

Identifier: 22.4.1.3
Parent bin: Vesicle trafficking > exocytic trafficking > Exocyst complex
